Phospholipid metabolism in Micromonospora jinlongensis

Class: Lipid metabolism. Proteins placed by automatic annotation (unreviewed entries).

Member: phosphate acyltransferase (EC 2.3.1.274). Genes: plsX (HNR22_005163, A0A7Y9X5C8)
  a fatty acyl-[ACP] + phosphate = an acyl phosphate + holo-[ACP] [RHEA:42292]
Other members. Genes: HNR22_000840 (A0A7Z0BBF3), HNR22_005294 (A0A7Z0BHN9)
